Protein translocation > nucleus > nucleocytoplasmic transport
Beta vulgaris, MapMan bin assignment (PLAZA 5.0)

Identifier: 23.5.1
Parent bin: Protein translocation > nucleus
Child terms with annotated genes: Protein translocation > nucleus > nucleocytoplasmic transport > nuclear pore complex (NPC) (29); Protein translocation > nucleus > nucleocytoplasmic transport > cargo receptor activities (25); Protein translocation > nucleus > nucleocytoplasmic transport > GTPase (Ran) (2); Protein translocation > nucleus > nucleocytoplasmic transport > Ran-activating protein (Ran-GAP) (2); Protein translocation > nucleus > nucleocytoplasmic transport > Ran-activation accessory protein (RanBP1) (2); Protein translocation > nucleus > nucleocytoplasmic transport > RanGDP-specific nuclear import factor (NTF2) (3)

Protein translocation > nucleus > nucleocytoplasmic transport > nuclear pore complex (NPC) (29):
EL10Ac1g00809, EL10Ac2g03602, EL10Ac2g04016, EL10Ac2g04818, EL10Ac3g05211, EL10Ac3g05223, EL10Ac3g06288, EL10Ac3g07130, EL10Ac3g07343, EL10Ac4g07695, EL10Ac5g12334, EL10Ac5g12895, EL10Ac6g13481, EL10Ac6g13928, EL10Ac6g14083, EL10Ac6g14744, EL10Ac7g16444, EL10Ac7g17515, EL10Ac8g18652, EL10Ac8g18905, EL10Ac8g19347, EL10Ac8g19444, EL10Ac8g19487, EL10Ac8g19951, EL10Ac9g21435,
EL10Ac9g21982, EL10Ac9g22101, EL10Ac9g22228, EL10Ac9g22718

Protein translocation > nucleus > nucleocytoplasmic transport > cargo receptor activities (25):
EL10Ac3g04927, EL10Ac3g05088, EL10Ac3g05254, EL10Ac3g06277, EL10Ac3g06839, EL10Ac3g07341, EL10Ac4g08832, EL10Ac4g09016, EL10Ac4g09231, EL10Ac4g09491, EL10Ac4g10381, EL10Ac5g10873, EL10Ac5g11639, EL10Ac5g12515, EL10Ac5g12532, EL10Ac6g13093, EL10Ac6g13271, EL10Ac6g13922, EL10Ac6g14562, EL10Ac7g16417, EL10Ac7g16509, EL10Ac7g17616, EL10Ac8g18571, EL10Ac8g18581, EL10Ac9g22362

Protein translocation > nucleus > nucleocytoplasmic transport > GTPase (Ran) (2):
EL10Ac8g18589 EL10Ac2g02587

Protein translocation > nucleus > nucleocytoplasmic transport > Ran-activating protein (Ran-GAP) (2):
EL10Ac1g00079, EL10Ac8g20247

Protein translocation > nucleus > nucleocytoplasmic transport > Ran-activation accessory protein (RanBP1) (2):
EL10Ac5g12533, EL10Ac9g22380

Protein translocation > nucleus > nucleocytoplasmic transport > RanGDP-specific nuclear import factor (NTF2) (3):
EL10Ac6g13522, EL10Ac6g15417, EL10Ac8g20000
